DTTP biosynthesis in Neoundibacterium parvum

Class: Pyrimidine metabolism. Proteins placed by automatic annotation (unreviewed entries).

Member: thymidylate synthase (EC 2.1.1.45). Genes: thyA (EJN92_17005, A0A3S9HN58)
  dUMP + (6R)-5,10-methylene-5,6,7,8-tetrahydrofolate = 7,8-dihydrofolate + dTMP [RHEA:12104]
